One subsystem of EMBL GEMs Devosia insulae DS 56, a genome-scale metabolic model of Devosia insulae DS 56: 3 reactions and 3 genes.
The model file names no subsystems; reactions are grouped by the subsystem or pathway that their identifiers have in BiGG, VMH, KEGG or MetaCyc, so a group may be only a fragment of its pathway.

- CoA + H2O → 2 H+ + Pantetheine 4'-phosphate + Adenosine 3',5'-bisphosphate in the cytosol. Acyl Carrier Protein Synthase (EC 3.6.1.-), encoded by WP_084645592.1.
- 2 S-Adenosyl-L-methionine + Coproporphyrinogen III + 2 NADPH + 2 Ferredoxin (oxidized form 4:2) → 2 CO2 + 2 5'-Deoxyadenosine + 2 H+ + 2 L-Methionine + 2 NADP+ + Protoporphyrinogen IX + 2 Ferredoxin (reduced form 4:2) in the cytosol. Oxygen Independent coproporphyrinogen-III oxidase, encoded by WP_069908365.1.
- D-4'-Phosphopantothenate + CTP + L-Cysteine → N-((R)-4-Phosphopantothenoyl)-L-cysteine + CDP + H+ + Phosphate in the cytosol. Phosphopantothenate-cysteine ligase (EC 6.3.2.5), encoded by WP_069911041.1.

Subsystem: Vitamins and Cofactor Biosynthesis